Organism: Litchfieldia salsa. Proteins placed by automatic annotation (unreviewed entries).

Sub-pathway: XMP from xanthine
Step 1 of 1: xanthine phosphoribosyltransferase (EC 2.4.2.22). Genes: xpt (SAMN05216565_101248, A0A1H0PBX1)
  XMP + diphosphate = xanthine + 5-phospho-alpha-D-ribose 1-diphosphate [RHEA:10800]

Pathway: XMP biosynthesis via salvage pathway (purine metabolism) in Litchfieldia salsa.
